microRNA family: miR-379-3p/411-3p (seed AUGUAAC)
Species: Macaca mulatta
Database: TargetScanHuman 8.0
Description: Members: mml-miR-379-3p UAUGUAACAUGGUCCACUAAC; mml-miR-411-3p UAUGUAACACGGUCCACUAAC
Method: default predictions from seed matches in 3' UTRs; a lower score predicts stronger repression; sites lie in this species' sequence aligned to the human 3' UTR, and genes are matched by the human symbol

Cumulative weighted context++ score -0.4 or lower (10):
- ABHD10 (abhydrolase domain containing 10, depalmitoylase)
- AL626787.1
- ATP6V1G1 (ATPase H+ transporting V1 subunit G1)
- ATP6V1H (ATPase H+ transporting V1 subunit H)
- ID4 (inhibitor of DNA binding 4)
- KRCC1 (lysine rich coiled-coil 1)
- SLC35F3 (solute carrier family 35 member F3)
- SPOCK3 (SPARC (osteonectin), cwcv and kazal like domains proteoglycan 3)
- TCAIM (T cell activation inhibitor, mitochondrial)
- TMX1 (thioredoxin related transmembrane protein 1)

Score from -0.4 to -0.2 (35):
- AKAP5 (A-kinase anchoring protein 5)
- AP000889.3
- CCN2 (cellular communication network factor 2)
- CFAP97D1 (CFAP97 domain containing 1)
- CSNK2A2 (casein kinase 2 alpha 2)
- DCK (deoxycytidine kinase)
- DCUN1D5 (defective in cullin neddylation 1 domain containing 5)
- DUSP10 (dual specificity phosphatase 10)
- ELF2 (E74 like ETS transcription factor 2)
- ENPP6 (ectonucleotide pyrophosphatase/phosphodiesterase 6)
- HACD2 (3-hydroxyacyl-CoA dehydratase 2)
- ITGBL1 (integrin subunit beta like 1)
- KCNJ13 (potassium inwardly rectifying channel subfamily J member 13)
- LHX6 (LIM homeobox 6)
- OTP (orthopedia homeobox)
- PAK2 (p21 (RAC1) activated kinase 2)
- PDGFA (platelet derived growth factor subunit A)
- PFN2 (profilin 2)
- PHF21A (PHD finger protein 21A)
- PHYHIPL (phytanoyl-CoA 2-hydroxylase interacting protein like)
- PPP2R2C (protein phosphatase 2 regulatory subunit Bgamma)
- PRR7 (proline rich 7, synaptic)
- PSIP1 (PC4 and SFRS1 interacting protein 1)
- RAB21 (RAB21, member RAS oncogene family)
- RGMB (repulsive guidance molecule BMP co-receptor b)
- SEC24B (SEC24 homolog B, COPII coat complex component)
- SLC10A7 (solute carrier family 10 member 7)
- SLC30A1 (solute carrier family 30 member 1)
- SOST (sclerostin)
- SP3 (Sp3 transcription factor)
- SPRED1 (sprouty related EVH1 domain containing 1)
- SUMO2 (small ubiquitin like modifier 2)
- THAP1 (THAP domain containing 1)
- TMED9 (transmembrane p24 trafficking protein 9)
- ZFX (zinc finger protein X-linked)

Score weaker than -0.2, or not scored (251):
ADAT2 AP3D1 FYTTD1 MEF2D ZNFX1 CCNT2 NDUFB9 GPR173 ESRP2 FAM167A UBR5 ZNF532 SPATA13 TNRC6C GDF6 MTDH BAZ2B SLC12A6 ZC3H6 UST GDNF CAPZB FGF10 RPS6KA6 PTRH2
PPWD1 SEC23IP SPTY2D1 FNBP1L ETNK1 ORC4 ZNF831 MIDEAS JMJD1C GNA13 NFAT5 AP1G1 SNAP25 AZIN1 GNG2 ZFHX4 CADM1 PTPRD PAWR CAMK1D KDM7A P2RY1 RNF11 ANKHD1 ANKRD17
CDKL2 TRHDE SETD6 FAM117B STAU2 CDH2 ZBTB10 HCN1 MLLT3 PHKB ZBTB8A SPCS2 THSD4 KCNJ6 NRF1 PHIP SND1 SRCIN1 SDK2 FRMD5 NETO1 FAM133A TMOD3 COG5 LMLN
RERG C7H15orf61 AGO4 CAPN7 RPE KCNB1 ARMC8 ERBB4 PRKD3 XKR4 APP THBS2 KIAA0087 RASSF6 TENM4 PGM3 APBB2 CGRRF1 ATRN DUSP8 HHIP RC3H1 AFF3 FXR1 DYNLT5
TADA2B TCF7L2 JPH4 KIRREL1 STX18 SNIP1 KIAA1239 NAA50 SALL1 RAPGEF1 TRABD2B STK38L ACP1 RASAL2 ING5 PYGO1 SLC2A13 PAPPA BCLAF1 TMEM252 NSUN3 TOMM70A SATB1 CAPS INSYN2B
TFAP2B FBXO33 CNTN4 PLCXD3 TSC22D2 CHD7 CACNA1E ACVR2B AIDA SMURF1 ASXL2 RYBP HIF1A UBE2R2 MEIS1 NR4A3 CAMK4 KDM2B HIC2 SAMD4A DACT3 CYRIA USP47 MAPRE2 NOL4
ZBTB11 ZNF280C AHSA2 CD226 NRIP1 NLGN1 ZNF292 VAT1L IRF2BP2 LRRC58 FOXP2 CBX5 PRICKLE2 LSAMP KCNN3 YY1 TENT4B DSEL PLPPR5 LUC7L2 MRE11 SMURF2 HECA LHX9 PLXDC2
ALCAM DCLK1 CLASP1 TPD52 TLL2 MSANTD4 UQCC1 SLF1 MLK4 CCDC89 QTMAN POU4F2 PDK3 TJP1 HDAC5 THRB NME3 KCNJ2 TNPO1 PAPOLG CA5B CCDC85C ZDHHC20 SLTM MTTP
CALCR FKBP5 BNC2 TMEM200C NRDE2 SAMD8 TSHZ1 SH2B3 RNF150 IGF1R HELZ TNFSF15 GABPA ADARB2 AAK1 WDR82 BACH2 DUSP1 NRXN3 KCNK10 MATR3 MRPL48 PSME3 CAND1 CDC42EP3
AP4E1 LENG9 DGKH HSPA4L UBXN2B TRPS1 TAFA1 IL1RAPL1 ZNF275 B3GALT1 KCMF1 GABPB2 MGAT4A C7orf55-LUC7L2 MPRIP GNPNAT1 FOXF1 ZNRF3 THBS1 TMEM170B ADAMTS5 PPP1CB C1orf21 SHC3 TUT4
BTAF1
